N-acetylmuramate degradation in Paenibacillus lemnae

Class: Amino-sugar metabolism. Proteins placed by automatic annotation (unreviewed entries).

Member: N-acetylmuramic acid 6-phosphate etherase (EC 4.2.1.126). Genes: murQ (HII30_14940, A0A848M9X6)
  N-acetyl-D-muramate 6-phosphate + H2O = N-acetyl-D-glucosamine 6-phosphate + (R)-lactate [RHEA:26410]
